# Ykt6
Organism: Mus musculus (translated from human by orthology)
Identifier: Q9CQW1
Protein name: Synaptobrevin homolog YKT6

Regulation collected from pathway and interaction resources:
Prkci (Protein kinase C iota type) acts on Ykt6 [PhosphoSite; PMID 33723042]
Phosphorylation at Ser174 by Prkci [PhosphoSite]